Organism: Panicum hallii
Source: MapMan bin assignment (PLAZA 5.0)

Genes assigned to this bin (5):
Pahal.1G047500, Pahal.3G494600, Pahal.4G046100, Pahal.6G063100, Pahal.7G294100

MapMan bin: External stimuli response > temperature > cold response > cold-responsive protein kinase (CRPK)
Identifier: 26.4.3.3
Parent bin: External stimuli response > temperature > cold response
